Organism: Jiangella alba. Proteins placed by automatic annotation (unreviewed entries).

Sub-pathway: acetate and pyruvate from L-glutamate
Step 2 of 4: methylaspartate ammonia-lyase (EC 4.3.1.2). Genes: SAMN04488561_2424 (A0A1H5L5J0)
  (2S,3S)-3-methyl-L-aspartate = mesaconate + NH4(+) [RHEA:12829]

Pathway: L-glutamate degradation via mesaconate pathway (amino-acid degradation) in Jiangella alba.
